A KEGG organism pathway
Organism: Noviherbaspirillum sp. UKPF54 (Prokaryotes > Bacteria > Betaproteobacteria > Noviherbaspirillum)
The steps and any description are KEGG's general ones. This genome's genes are matched to them by orthology.

## Genes
FAY22_13670: RNA pyrophosphohydrolase [K08311; EC 3.6.1.-]
FAY22_05745: Rne/Rng family ribonuclease [K08300; EC 3.1.26.12]
FAY22_05115: phosphopyruvate hydratase [K01689; EC 4.2.1.11]
pnp (FAY22_10030): polyribonucleotide nucleotidyltransferase [K00962; EC 2.7.7.8]
FAY22_18595: DEAD/DEAH box helicase [K11927; EC 5.6.2.7]
FAY22_00735: DEAD/DEAH box helicase [K11927; EC 5.6.2.7]
rnr (FAY22_09540): ribonuclease R [K12573; EC 3.1.13.1]
FAY22_07225: ATP-dependent DNA helicase RecQ [K03654; EC 5.6.2.4]
recQ (FAY22_13160): DNA helicase RecQ [K03654; EC 5.6.2.4]
FAY22_12260: transcription termination factor Rho [K03628]
dnaK (FAY22_13035): molecular chaperone DnaK [K04043]
FAY22_00585: Hsp70 family protein [K04043]
groL (FAY22_12470): chaperonin GroEL [K04077; EC 5.6.1.7]
hfq (FAY22_09580): RNA chaperone Hfq [K03666]
ppk1 (FAY22_12210): polyphosphate kinase 1 [K00937; EC 2.7.4.1]
pcnB (FAY22_13000): polynucleotide adenylyltransferase PcnB [K00970; EC 2.7.7.19]

The pathway described above: RNA degradation - Noviherbaspirillum sp. UKPF54
KEGG pathway nok03018
Class: Genetic Information Processing > Folding, sorting and degradation
